Organism: Nitrosotalea sinensis. Proteins placed by automatic annotation (unreviewed entries).

Sub-pathway: NAD(+) from deamido-NAD(+) (ammonia route)
Step 1 of 1: NAD(+) synthase (EC 6.3.1.5). Genes: nadE (NSIN_40030, A0A2H1EIM7)
  deamido-NAD(+) + NH4(+) + ATP = AMP + diphosphate + NAD(+) + H(+) [RHEA:21188]

Sub-pathway: NAD(+) from nicotinamide D-ribonucleotide
Step 1 of 1: nicotinamide-nucleotide adenylyltransferase (EC 2.7.7.1). Genes: NSIN_20146 (A0A2H1EG88)
  beta-nicotinamide D-ribonucleotide + ATP + H(+) = diphosphate + NAD(+) [RHEA:21360]

Sub-pathway: iminoaspartate from L-aspartate (dehydrogenase route)
Step 1 of 1: aspartate dehydrogenase (EC 1.4.1.21). Genes: nadX (NSIN_30031, A0A2H1EHL5)
  L-aspartate + NADP(+) + H2O = oxaloacetate + NH4(+) + NADPH + H(+) [RHEA:11784]
  L-aspartate + NAD(+) + H2O = oxaloacetate + NH4(+) + NADH + H(+) [RHEA:11788]

Sub-pathway: quinolinate from iminoaspartate
Step 1 of 1: quinolinate synthase (EC 2.5.1.72). Genes: nadA (NSIN_30032, A0A2H1EH80)
  iminosuccinate + dihydroxyacetone phosphate = quinolinate + phosphate + 2 H2O + H(+) [RHEA:25888]

Sub-pathway: nicotinate D-ribonucleotide from quinolinate
Step 1 of 1: nicotinate-nucleotide diphosphorylase (carboxylating) (EC 2.4.2.19). Genes: nadC (NSIN_30033, A0A2H1EIG2)
  nicotinate beta-D-ribonucleotide + CO2 + diphosphate = quinolinate + 5-phospho-alpha-D-ribose 1-diphosphate + 2 H(+) [RHEA:12733]

Pathway: NAD(+) biosynthesis (cofactor biosynthesis) in Nitrosotalea sinensis.
